Polypeptide chain elongation in Anopheles coluzzii

Class: Protein biosynthesis. Proteins placed by automatic annotation (unreviewed entries).

Other members. Genes: ACON009737 (A0A6E8VZN4)
